Na+-translocating NADH dehydrogenase in Thauera MZ1T

Genome GCF_000021765.1 (Betaproteobacteria); 7 of 7 orthologous groups present.

- NqrA, Na+-transporting NADH:ubiquinone oxidoreductase, subunit NqrA (COG1726; EC 7.2.1.1): TMZ1T_RS03955 (WP_004300934.1, 446 aa)
- NqrB, Na+-transporting NADH:ubiquinone oxidoreductase, subunit NqrB (COG1805; EC 7.2.1.1): TMZ1T_RS03960 (WP_004300936.1, 404 aa)
- NqrC, Na+-transporting NADH:ubiquinone oxidoreductase, subunit NqrC (COG2869; EC 7.2.1.1): TMZ1T_RS03965 (WP_012584651.1, 261 aa)
- NqrD, Na+-transporting NADH:ubiquinone oxidoreductase, subunit NqrD (COG1347; EC 7.2.1.1): TMZ1T_RS03970 (WP_004300940.1, 222 aa)
- NqrE, Na+-transporting NADH:ubiquinone oxidoreductase, subunit NqrE (COG2209; EC 7.2.1.1): TMZ1T_RS03975 (WP_004300942.1, 202 aa)
- NqrF, Na+-transporting NADH:ubiquinone oxidoreductase, subunit NqrF (COG2871; EC 7.2.1.1): TMZ1T_RS03980 (WP_004300944.1, 407 aa), TMZ1T_RS14890 (WP_004265972.1, 351 aa)
- NqrM, Na+-NQR maturation protein NqrM (COG2991): TMZ1T_RS11310 (WP_041589852.1, 67 aa)
